Peptidoglycan recycling in Dyadobacter soli

Class: Cell wall biogenesis. Proteins placed by automatic annotation (unreviewed entries).

Member: anhydro-N-acetylmuramic acid kinase (EC 2.7.1.170). Genes: anmK (SAMN04487996_106197, A0A1G7EX65)
  1,6-anhydro-N-acetyl-beta-muramate + ATP + H2O = N-acetyl-D-muramate 6-phosphate + ADP + H(+) [RHEA:24952]
